Alpha-ribazole biosynthesis in Flavobacterium micromati

Class: Nucleoside biosynthesis. Proteins placed by automatic annotation (unreviewed entries).

Sub-pathway: alpha-ribazole from 5,6-dimethylbenzimidazole
Step 1 of 2: nicotinate-nucleotide--dimethylbenzimidazole phosphoribosyltransferase (EC 2.4.2.21). Genes: cobT (SAMN05444372_10267, A0A1M5GN67)
  5,6-dimethylbenzimidazole + nicotinate beta-D-ribonucleotide = alpha-ribazole 5'-phosphate + nicotinate + H(+) [RHEA:11196]
